Cytoskeleton organisation > microtubular network > Kinesin microtubule-based motor protein activities > motor protein (Kinesin-6)
Glycine max, MapMan bin assignment (PLAZA 5.0)

Identifier: 20.1.3.5
Parent bin: Cytoskeleton organisation > microtubular network > Kinesin microtubule-based motor protein activities

Genes assigned to this bin (1):
- LOC100794655 (kinesin-like protein KIN-6)
